Adenosylcobalamin biosynthesis in Streptomyces roseirectus

Class: Cofactor biosynthesis. Proteins placed by automatic annotation (unreviewed entries).

Sub-pathway: cob(II)yrinate a,c-diamide from precorrin-2 (aerobic route)
Step 9 of 10: hydrogenobyrinic acid a,c-diamide synthase (glutamine-hydrolyzing) (EC 6.3.5.9). Genes: cobB (IAG44_31155, A0A7H0IL04)
  hydrogenobyrinate + 2 L-glutamine + 2 ATP + 2 H2O = hydrogenobyrinate a,c-diamide + 2 L-glutamate + 2 ADP + 2 phosphate + 2 H(+) [RHEA:12544]

Sub-pathway: adenosylcobalamin from cob(II)yrinate a,c-diamide
Step 2 of 7: corrinoid adenosyltransferase (EC 2.5.1.17). Genes: IAG44_12360 (A0A7H0IBJ8)
  2 cob(II)yrinate a,c diamide + reduced [electron-transfer flavoprotein] + 2 ATP = 2 adenosylcob(III)yrinate a,c-diamide + 2 triphosphate + oxidized [electron-transfer flavoprotein] + 3 H(+) [RHEA:11528]
  2 cob(II)alamin + reduced [electron-transfer flavoprotein] + 2 ATP = 2 adenosylcob(III)alamin + 2 triphosphate + oxidized [electron-transfer flavoprotein] + 3 H(+) [RHEA:28671]
Step 5 of 7: adenosylcobinamide-phosphate guanylyltransferase (EC 2.7.7.62); adenosylcobinamide kinase (EC 2.7.1.156). Genes: IAG44_29310 (A0A7H0IK14)
  adenosylcob(III)inamide phosphate + GTP + H(+) = adenosylcob(III)inamide-GDP + diphosphate [RHEA:22712]
  adenosylcob(III)inamide + ATP = adenosylcob(III)inamide phosphate + ADP + H(+) [RHEA:15769]
  adenosylcob(III)inamide + GTP = adenosylcob(III)inamide phosphate + GDP + H(+) [RHEA:15765]
Step 7 of 7: adenosylcobinamide-GDP ribazoletransferase (EC 2.7.8.26). Genes: cobS (IAG44_29280, A0A7H0IT68)
  alpha-ribazole 5'-phosphate + adenosylcob(III)inamide-GDP = adenosylcob(III)alamin 5'-phosphate + GMP + H(+) [RHEA:23560]
  alpha-ribazole + adenosylcob(III)inamide-GDP = adenosylcob(III)alamin + GMP + H(+) [RHEA:16049]

Not placed at a step:
Other members. Genes: IAG44_05980 (A0A7H0I8B9), IAG44_31125 (A0A7H0IKZ8), cobJ (IAG44_31130, A0A7H0IKZ9), cbiE (IAG44_31135, A0A7H0IL00), cobM (IAG44_31140, A0A7H0IL01), cobI (IAG44_31150, A0A7H0IL03), cobQ (IAG44_31175, A0A7H0IL08), cobD (IAG44_31180, A0A7H0IL09), cbiE (IAG44_32785, A0A7H0ILV3)
